MapMan bin: Protein biosynthesis > ribosome biogenesis > large ribosomal subunit (LSU) > LSU processome > pre-60S ribosomal subunit nuclear export > NOC export complexes
Species: Ceratophyllum demersum
Database: MapMan bin assignment (PLAZA 5.0)
Identifier: 17.1.2.2.2.1
Parent bin: Protein biosynthesis > ribosome biogenesis > large ribosomal subunit (LSU) > LSU processome > pre-60S ribosomal subunit nuclear export
Child terms with annotated genes: Protein biosynthesis > ribosome biogenesis > large ribosomal subunit (LSU) > LSU processome > pre-60S ribosomal subunit nuclear export > NOC export complexes > component NOC1/SWA2 (3); Protein biosynthesis > ribosome biogenesis > large ribosomal subunit (LSU) > LSU processome > pre-60S ribosomal subunit nuclear export > NOC export complexes > component NOC2 (2); Protein biosynthesis > ribosome biogenesis > large ribosomal subunit (LSU) > LSU processome > pre-60S ribosomal subunit nuclear export > NOC export complexes > component NOC3 (1)

Protein biosynthesis > ribosome biogenesis > large ribosomal subunit (LSU) > LSU processome > pre-60S ribosomal subunit nuclear export > NOC export complexes > component NOC1/SWA2 (3):
CDE11G0362, CDE05G0629, CDE11G1047

Protein biosynthesis > ribosome biogenesis > large ribosomal subunit (LSU) > LSU processome > pre-60S ribosomal subunit nuclear export > NOC export complexes > component NOC2 (2):
- CDE02G2488
- CDE04G1968

Protein biosynthesis > ribosome biogenesis > large ribosomal subunit (LSU) > LSU processome > pre-60S ribosomal subunit nuclear export > NOC export complexes > component NOC3 (1):
- CDE01G0334
